One subsystem of EMBL GEMs Rhodococcus marinonascens NBRC 14363, a genome-scale metabolic model of Rhodococcus marinonascens NBRC 14363: 24 reactions and 27 genes.
The model file names no subsystems; reactions are grouped by the subsystem or pathway that their identifiers have in BiGG, VMH, KEGG or MetaCyc, so a group may be only a fragment of its pathway.

1. Acetylornithine deacetylase, EC 3.5.1.16
   N2-Acetyl-L-ornithine + H2O → Acetate + Ornithine  (cytosol)
   Genes: WP_072690854.1

2. Ornithine carbamoyltransferase, EC 2.1.3.3
   Carbamoyl phosphate + Ornithine ⇌ L-Citrulline + H+ + Phosphate  (cytosol)
   Genes: WP_072691163.1

3. Argininosuccinate synthase, EC 6.3.4.5
   L-Aspartate + ATP + L-Citrulline → AMP + N(omega)-(L-Arginino)succinate + H+ + Diphosphate  (cytosol)
   Genes: WP_072691161.1

4. Argininosuccinate lyase, EC 4.3.2.1
   N(omega)-(L-Arginino)succinate ⇌ L-Arginine + Fumarate  (cytosol)
   Genes: WP_072691160.1

5. Ornithine transaminase, EC 2.6.1.13
   2-Oxoglutarate + Ornithine → L-Glutamate + L-Glutamate 5-semialdehyde  (cytosol)
   Genes: WP_072687334.1

6. L-glutamate 5-semialdehyde dehydratase (spontaneous)
   L-Glutamate 5-semialdehyde → 1-Pyrroline-5-carboxylate + H+ + H2O  (cytosol)
   Genes: none (spontaneous)

7. 1-pyrroline-5-carboxylate dehydrogenase, EC 1.5.1.12
   1-Pyrroline-5-carboxylate + 2 H2O + NAD+ → L-Glutamate + H+ + NADH  (cytosol)
   Genes: WP_072687298.1 or WP_072688003.1

8. N-acetylglutamate synthase, EC 2.3.1.1
   Acetyl-CoA + L-Glutamate → N-Acetyl-L-glutamate + CoA + H+  (cytosol)
   Genes: WP_072687741.1 or WP_072691166.1

9. Acetylglutamate kinase, EC 2.7.2.8
   N-Acetyl-L-glutamate + ATP → N-Acetyl-L-glutamyl 5-phosphate + ADP  (cytosol)
   Genes: WP_072691165.1

10. N-acetyl-g-glutamyl-phosphate reductase, EC 1.2.1.38
   N-Acetyl-L-glutamate 5-semialdehyde + NADP+ + Phosphate ⇌ N-Acetyl-L-glutamyl 5-phosphate + H+ + NADPH  (cytosol)
   Genes: WP_072691167.1

11. Acetylornithine transaminase, EC 2.6.1.11
   N2-Acetyl-L-ornithine + 2-Oxoglutarate ⇌ N-Acetyl-L-glutamate 5-semialdehyde + L-Glutamate  (cytosol)
   Genes: WP_072691125.1 or WP_072691164.1

12. N-acetylornithine deacetylase
   N-Acetyl-L-glutamate 5-semialdehyde + H2O → Acetate + L-Glutamate 5-semialdehyde  (cytosol)
   Genes: WP_072690854.1

13. Glutamate 5-kinase, EC 2.7.2.11
   ATP + L-Glutamate → ADP + L-Glutamate 5-phosphate  (cytosol)
   Genes: WP_072687852.1

14. Glutamate-5-semialdehyde dehydrogenase, EC 1.2.1.41
   L-Glutamate 5-phosphate + H+ + NADPH → L-Glutamate 5-semialdehyde + NADP+ + Phosphate  (cytosol)
   Genes: WP_072688480.1

15. Glutamate 5 semialdehyde dehydrogenase, EC 1.2.1.41
   L-Glutamate 5-phosphate + H+ + NADH → L-Glutamate 5-semialdehyde + NAD+ + Phosphate  (cytosol)
   Genes: WP_072688480.1

16. Pyrroline-5-carboxylate reductase, EC 1.5.1.2
   1-Pyrroline-5-carboxylate + 2 H+ + NADPH → NADP+ + L-Proline  (cytosol)
   Genes: WP_072690718.1

17. Proline dehydrogenase, EC 1.5.99.8
   FAD + L-Proline → 1-Pyrroline-5-carboxylate + FADH2 + H+  (cytosol)
   Genes: WP_072687298.1 or WP_072688002.1

18. Pyrroline-5-carboxylate reductase(nadh), EC 1.5.99.8
   1-Pyrroline-5-carboxylate + 2 H+ + NADH → NAD+ + L-Proline  (cytosol)
   Genes: WP_072690718.1

19. Carbamoyl-phosphate synthase (glutamine-hydrolysing), EC 6.3.5.5
   2 ATP + L-Glutamine + H2O + Bicarbonate → 2 ADP + Carbamoyl phosphate + L-Glutamate + 2 H+ + Phosphate  (cytosol)
   Genes: WP_072688817.1

20. Putrescine Transaminase, EC 2.6.1.82
   2-Oxoglutarate + Putrescine → 4-Aminobutanal + L-Glutamate  (cytosol)
   Genes: WP_072687182.1

21. Aminobutyraldehyde dehydrogenase, EC 1.2.1.3
   4-Aminobutanal + H2O + NAD+ → 4-Aminobutanoate + 2 H+ + NADH  (cytosol)
   Genes: WP_072688960.1

22. 4-aminobutyrate transaminase, EC 2.6.1.19
   4-Aminobutanoate + 2-Oxoglutarate → L-Glutamate + Succinic semialdehyde  (cytosol)
   Genes: WP_072687182.1 or WP_072687225.1 or WP_072689640.1

23. Succinate-semialdehyde dehydrogenase (NAD), EC 1.2.1.24
   H2O + NAD+ + Succinic semialdehyde → 2 H+ + NADH + Succinate  (cytosol)
   Genes: WP_072686918.1

24. Succinate-semialdehyde dehydrogenase (NADP), EC 1.2.1.79
   H2O + NADP+ + Succinic semialdehyde → 2 H+ + NADPH + Succinate  (cytosol)
   Genes: WP_072686918.1 or WP_072688332.1 or WP_072689643.1 or WP_072689691.1 or WP_072690821.1

Genes: WP_072687182.1, WP_072687225.1, WP_072689640.1, WP_072688960.1, WP_072691165.1, WP_072687741.1, WP_072691166.1, WP_072690854.1, WP_072691125.1, WP_072691164.1, WP_072691167.1, WP_072691160.1, WP_072691161.1, WP_072688817.1, WP_072688480.1, WP_072687852.1, WP_072691163.1, WP_072687334.1, WP_072687298.1, WP_072688003.1, WP_072690718.1, WP_072688002.1, WP_072686918.1, WP_072688332.1, WP_072689643.1, WP_072689691.1, WP_072690821.1

Subsystem: Arginine and proline metabolism